Organism: Desulfuribacillus alkaliarsenatis. Proteins placed by automatic annotation (unreviewed entries).

Sub-pathway: phenylpyruvate from prephenate
Step 1 of 1: prephenate dehydratase (EC 4.2.1.51). Genes: pheA (BHF68_12430, A0A1E5FYJ1)
  prephenate + H(+) = 3-phenylpyruvate + CO2 + H2O [RHEA:21648]

Pathway: L-phenylalanine biosynthesis (amino-acid biosynthesis) in Desulfuribacillus alkaliarsenatis.
